EMBL GEMs Loktanella litorea DSM 29433: Folate Metabolism
Organism: Loktanella litorea DSM 29433
12 reactions and 9 genes.
The model file names no subsystems; reactions are grouped by the subsystem or pathway that their identifiers have in BiGG, VMH, KEGG or MetaCyc, so a group may be only a fragment of its pathway.

1. Glycolaldehyde dehydrogenase (GCALDD), EC 1.2.1.21
   Glycolaldehyde + H2O + NAD+ -> Glycolate + 2 H+ + NADH  (cytosol)
   Genes: WP_090207245.1

2. 2-amino-4-hydroxy-6-hydroxymethyldihydropteridine diphosphokinase (HPPK)
   ATP + 2 Amino 4 hydroxy 6 hydroxymethyl 7 8 dihydropteridine -> AMP + H+ + 2 Amino 4 hydroxy 6 hydroxymethyl 7 8 dihydropteridine diphosphate  (cytosol)

3. Dihydropteroate synthase (FOLD3), EC 2.5.1.15
   4-Aminobenzoate + 2 Amino 4 hydroxy 6 hydroxymethyl 7 8 dihydropteridine diphosphate -> Dihydropteroate + Diphosphate  (cytosol)
   Genes: WP_090206265.1

4. Methylenetetrahydrofolate dehydrogenase (NADP) (MTHFD), EC 1.5.1.5
   5,10-Methylenetetrahydrofolate + NADP+ <-> 5,10-Methenyltetrahydrofolate + NADPH  (cytosol)
   Genes: WP_090210221.1

5. Methenyltetrahydrofolate cyclohydrolase (MTHFC), EC 3.5.4.9
   H2O + 5,10-Methenyltetrahydrofolate <-> 10-Formyltetrahydrofolate + H+  (cytosol)
   Genes: WP_090210219.1 or WP_090210221.1

6. Tetrahydrofolate aminomethyltransferase (THFAT), EC 2.1.2.10
   H2O + 5,10-Methenyltetrahydrofolate -> 5-Formyltetrahydrofolate + H+  (cytosol)
   Genes: WP_090207824.1

7. Aminomethyltransferase (FOMETRi), EC 2.1.2.10
   5-Formyltetrahydrofolate + H+ -> H2O + 5,10-Methenyltetrahydrofolate  (cytosol)
   Genes: WP_090203684.1 or WP_090205277.1 or WP_090209717.1

8. 5 formethyltetrahydrofolate cyclo ligase (FTHFCL), EC 6.3.3.2
   5-Formyltetrahydrofolate + ATP -> ADP + 5,10-Methenyltetrahydrofolate + Phosphate  (cytosol)
   Genes: WP_090203684.1

9. 5-Formyltetrahydrofolate (GLUFT), EC 2.1.2.5
   5-Formyltetrahydrofolate + L-Glutamate + H+ -> 5,6,7,8-Tetrahydrofolate + N-Formyl-L-glutamate  (cytosol)

10. Formate-tetrahydrofolate ligase (FTHFLi), EC 6.3.4.3
   ATP + Formate + 5,6,7,8-Tetrahydrofolate -> 10-Formyltetrahydrofolate + ADP + Phosphate  (cytosol)
   Genes: WP_090210219.1

11. 5,10-methylenetetrahydrofolate reductase (NADH) (MTHFR2), EC 1.5.1.20
   2 H+ + 5,10-Methylenetetrahydrofolate + NADH -> 5-Methyltetrahydrofolate + NAD+  (cytosol)
   Genes: WP_090210351.1

12. 5,10-methylenetetrahydrofolate reductase (NADH) (MTHFR2_1), EC 1.5.1.20
   H+ + 5,10-Methylenetetrahydrofolate + NADH -> 5-Methyltetrahydrofolate + NAD+  (cytosol)
   Genes: WP_090210351.1